Organism: Chara braunii

Inferred computationally, by protein orthology, from the curated rice pathway; names of forms and residue numbers follow that pathway's proteins.

Steps, following the curated links (steps without a link are placed after those that make their inputs):

Step 1. Conversion of ureidoglycolate to glyoxylate
Inputs: H2O + S-(-)-Ureidoglycolate [endoplasmic reticulum lumen]
Outputs: glyoxylate [endoplasmic reticulum lumen] + CO2 [endoplasmic reticulum lumen] + NH4+ [endoplasmic reticulum lumen]
Enzyme or catalyst: Homologues of Ureidoglycolate hydrolase [endoplasmic reticulum lumen], ureidoglycolate hydrolase activity (EC 3.5.1.116)
Where:
  S-(-)-Ureidoglycolate = (-)-ureidoglycolic acid
  glyoxylate = glyoxylic acid
  Homologues of Ureidoglycolate hydrolase = any of CBR_g4812, CBR_g40439
Next: step 2

Step 2. Conversion of glyoxylate to 2-hydroxy-3-oxopropanoic acid
Inputs: glyoxylate
Outputs: 2-hydroxy-3-oxopropanoic acid + CO2
Takes place in: plastid stroma
Enzyme or catalyst: CBR_g29370, tartronate-semialdehyde synthase activity (EC 4.1.1.47)

Step 3. Conversion of glycerate to 3-phosphoglycerate
Inputs: D-glycerate + ATP
Outputs: ADP + 3PG
Takes place in: plastid stroma
Enzyme or catalyst: CBR_g49861 [chloroplast], glycerate kinase activity (EC 2.7.1.31)
Where:
  D-glycerate = D-glyceric acid
  3PG = 3-phosphonato-D-glycerate(3-)

Step 4. Conversion of allantoin to allantoate
Inputs: H2O + allantoin [endoplasmic reticulum lumen]
Outputs: allantoate [endoplasmic reticulum lumen]
Enzyme or catalyst: CBR_g34175 [endoplasmic reticulum lumen], allantoinase activity (EC 3.5.2.5)
Where:
  allantoate = allantoic acid

Members (5): CBR_g29370, CBR_g34175, CBR_g40439, CBR_g4812, CBR_g49861

These steps make up the pathway: Allantoin degradation
Plant Reactome R-CBA-1119502; GO: allantoin catabolic process (GO:0000256)

Parent pathway: Amine and polyamine biosynthesis